Organism: Ruania alkalisoli. Proteins placed by automatic annotation (unreviewed entries).

Member: ribonucleoside-diphosphate reductase (EC 1.17.4.1). Genes: nrdF (IM660_01005, A0A7M1STM5), nrdE (IM660_01000, A0A7M1SYB4)
  a 2'-deoxyribonucleoside 5'-diphosphate + [thioredoxin]-disulfide + H2O = a ribonucleoside 5'-diphosphate + [thioredoxin]-dithiol [RHEA:23252]

Pathway: DNA replication (genetic information processing) in Ruania alkalisoli.
